Organism: Spirodela polyrhiza
Source: MapMan bin assignment (MapMan store resource 545)

Genes assigned to this bin (3):
- spipo0g0175600
- spipo1g0056700
- spipo1g0076200

MapMan bin: Plant reproduction > gametogenesis > male gametophyt > regulatory protein (DAZ)
Identifier: 28.2.2.2
Parent bin: Plant reproduction > gametogenesis > male gametophyt
